N-acetylneuraminate metabolism in Erpetoichthys calabaricus

Class: Amino-sugar metabolism. Proteins placed by automatic annotation (unreviewed entries).

Member: N-acylneuraminate cytidylyltransferase (EC 2.7.7.43). Genes: CMAS (A0A8C4SBU5)
  an N-acylneuraminate + CTP = a CMP-N-acyl-beta-neuraminate + diphosphate [RHEA:11344]
